One subsystem of EMBL GEMs Tolypothrix bouteillei VB521301, a genome-scale metabolic model of Tolypothrix bouteillei VB521301: 4 reactions and 4 genes.
The model file names no subsystems; reactions are grouped by the subsystem or pathway that their identifiers have in BiGG, VMH, KEGG or MetaCyc, so a group may be only a fragment of its pathway.

1. Acetyl CoA C acyltransferase  decanoyl CoA, EC 2.3.1.16
   Acetyl-CoA + Decanoyl CoA <-> 3-Oxododecanoyl-CoA + Coenzyme A  (cytosol)

2. Acyl CoA dehydrogenase  decanoyl CoA, EC 1.1.1, 1.3.99.3
   Nicotinamide adenine dinucleotide + Decanoyl CoA <-> Trans-Dec-2-enoyl-CoA + H+ + Nicotinamide adenine dinucleotide - reduced  (cytosol)
   Genes: WP_038077959.1 or WP_050045585.1

3. 3 hydroxyacyl CoA dehydrogenase
   Nicotinamide adenine dinucleotide + 3-Hydroxy-2-methylpropanoate -> H+ + Nicotinamide adenine dinucleotide - reduced + S Methylmalonate semialdehyde  (cytosol)

4. B-ketoacyl synthetase (n-C14:0), EC 2.3.1.41
   Acetyl-CoA + 17 H+ + 6 Malonyl-CoA + 12 Nicotinamide adenine dinucleotide phosphate - reduced -> 6 CO2 + 7 Coenzyme A + 5 H2O + 12 Nicotinamide adenine dinucleotide phosphate + Tetradecanoate (n-C14:0)  (cytosol)
   Genes: WP_038084136.1 and WP_038091384.1

Subsystem: Lipids